L-methionine biosynthesis via de novo pathway in Paroceanicella profunda

Class: Amino-acid biosynthesis. Proteins placed by automatic annotation (unreviewed entries).

Sub-pathway: L-homocysteine from O-succinyl-L-homoserine
Step 1 of 1. Genes: metZ (FDP22_14010, A0A5B8FHS4)
  O-succinyl-L-homoserine + hydrogen sulfide = L-homocysteine + succinate [RHEA:27826]

Sub-pathway: L-homoserine from L-aspartate
Step 1 of 3: aspartate kinase (EC 2.7.2.4). Genes: FDP22_09340 (A0A5B8FH37)
  L-aspartate + ATP = 4-phospho-L-aspartate + ADP [RHEA:23776]
Step 2 of 3: aspartate-semialdehyde dehydrogenase (EC 1.2.1.11). Genes: asd (FDP22_08155, A0A5B8FWA6)
  L-aspartate 4-semialdehyde + phosphate + NADP(+) = 4-phospho-L-aspartate + NADPH + H(+) [RHEA:24284]

Sub-pathway: L-methionine from L-homocysteine (MetE route)
Step 1 of 1: 5-methyltetrahydropteroyltriglutamate--homocysteine S-methyltransferase (EC 2.1.1.14). Genes: metE (FDP22_07990, A0A5B8FSI0)
  5-methyltetrahydropteroyltri-L-glutamate + L-homocysteine = tetrahydropteroyltri-L-glutamate + L-methionine [RHEA:21196]

Sub-pathway: O-acetyl-L-homoserine from L-homoserine
Step 1 of 1: homoserine O-acetyltransferase (EC 2.3.1.31). Genes: metAA (FDP22_14340, A0A5B8FI24)
  L-homoserine + acetyl-CoA = O-acetyl-L-homoserine + CoA [RHEA:13701]

Not placed at a step:
Other members. Genes: FDP22_07805 (A0A5B8FH25)
